Pathway: Fructose and mannose metabolism - Moraxella nasicaprae
KEGG pathway mnc00051
Organism: Moraxella nasicaprae (Prokaryotes > Bacteria > other Gammaproteobacteria > Moraxella)
The steps and any description are KEGG's general ones. This genome's genes are matched to them by orthology.
Class: Metabolism > Carbohydrate metabolism

Reactions:
D-Mannose 6-phosphate <=> D-Mannose 1-phosphate (R01818, EC 5.4.2.8). Catalysed by phosphomannomutase: LU297_05205.
D-Fructose 1,6-bisphosphate => D-Fructose 6-phosphate. D-Fructose 1,6-bisphosphate + H2O <=> D-Fructose 6-phosphate + Orthophosphate (R00762, EC 3.1.3.11). Catalysed by fructose-1,6-bisphosphatase I: LU297_06475.
D-Fructose 1,6-bisphosphate <=> D-Glyceraldehyde 3-phosphate. D-Fructose 1,6-bisphosphate <=> Glycerone phosphate + D-Glyceraldehyde 3-phosphate (R01068, EC 4.1.2.13). Catalysed by fructose-bisphosphate aldolase, class II: fba (LU297_09605).
D-Glyceraldehyde 3-phosphate <=> Glycerone phosphate (R01015, EC 5.3.1.1). Catalysed by triosephosphate isomerase (TIM): tpiA (LU297_05880).
D-Fructose 1-phosphate <=> Glycerone phosphate + D-Glyceraldehyde (R02568, EC 4.1.2.13). Catalysed by fructose-bisphosphate aldolase, class II: fba.
D-Fructose 1-phosphate => D-Fructose 1,6-bisphosphate. ATP + D-Fructose 1-phosphate <=> ADP + D-Fructose 1,6-bisphosphate (R13203, EC 2.7.1.56). Catalysed by 1-phosphofructokinase: pfkB (LU297_08435).
D-Fructose => D-Fructose 1-phosphate. Protein N(pi)-phospho-L-histidine + D-Fructose <=> Protein histidine + D-Fructose 1-phosphate (R03232, EC 2.7.1.202). Catalysed by fructose PTS system EIIBC or EIIC component: LU297_08440.
